Protoheme biosynthesis in Dysgonomonas hofstadii

Class: Porphyrin-containing compound metabolism. Proteins placed by automatic annotation (unreviewed entries).

Sub-pathway: protoheme from protoporphyrin-IX
Step 1 of 1: protoporphyrin ferrochelatase (EC 4.98.1.1); coproporphyrin ferrochelatase (EC 4.99.1.9). Genes: hemH (GGR21_000522, A0A840CNS0)
  heme b + 2 H(+) = protoporphyrin IX + Fe(2+) [RHEA:22584]
  Fe-coproporphyrin III + 2 H(+) = coproporphyrin III + Fe(2+) [RHEA:49572]
